One subsystem of EMBL GEMs Ensifer sojae CCBAU 05684, a genome-scale metabolic model of Ensifer sojae CCBAU 05684: 3 reactions and 4 genes.
The model file names no subsystems; reactions are grouped by the subsystem or pathway that their identifiers have in BiGG, VMH, KEGG or MetaCyc, so a group may be only a fragment of its pathway.

1. Acyl-CoA dehydrogenase (butanoyl-CoA), EC 1.3.99.2
   Crotonoyl-CoA + H+ + NADH => Butanoyl-CoA + NAD+  (cytosol)
   Genes: WP_085939061.1

2. Acyl-CoA dehydrogenase (hexanoyl-CoA), EC 1.3.1.44
   H+ + Trans-Hex-2-enoyl-CoA + NADH => Hexanoyl-CoA (n-C6:0CoA) + NAD+  (cytosol)
   Genes: WP_034855539.1 or WP_085939061.1

3. Fatty acid  CoA ligase  tetradecanoate
   ATP + CoA + Tetradecanoate (n-C14:0) => AMP + Diphosphate + Tetradecanoyl-CoA (n-C14:0CoA)  (cytosol)
   Genes: WP_034852210.1 or WP_034856362.1

Subsystem: Fatty Acid Degradation